Organism: Mus musculus (translated from human by orthology)
Evidence: text mining, prediction, high-throughput screens or automatic expansion of pathway diagrams; not curated as such by hand

Text-mined or predicted regulation:
1. Transcription factors without a cited paper, each regulates transcription of [this gene product]: Ctcf, Ets1, Fos, Foxa1, Gata2, Gata3, Hnf4a, Runx1, Stat1, Tal1, Tp53 [PAZAR, DoRothEA confidence D]; Jund [ENCODE-proximal]

Target: Ift57
Identifier: Q8BXG3
Protein name: Intraflagellar transport protein 57 homolog